# RNA processing > pre-mRNA splicing > spliceosome-associated non-snRNP MOS4-associated complex (MAC) > associated components > component MOS2

Organism: Oryza sativa ssp. indica
Source: MapMan bin assignment (PLAZA 5.0)

Genes assigned to this bin (1):
- OsR498G0305594600.01

Identifier: 16.2.5.2.8
Parent bin: RNA processing > pre-mRNA splicing > spliceosome-associated non-snRNP MOS4-associated complex (MAC) > associated components
